Organism: Cucumis sativus
Source: MapMan bin assignment (MapMan store resource 536)

CPN60 chaperonin heterodimer (4):
csav3_1g041580, csav3_1g046240, csav3_6g014140, csav3_5g033630

Auxiliary co-chaperone (1):
csav3_1g041320

Auxiliary co-chaperone (2):
csav3_3g010440, csav3_6g006710

Factor (3):
csav3_1g042820 csav3_4g024270 csav3_6g048750

Factor (1):
csav3_1g045560

Factor (1):
csav3_5g004930

Factor (2):
csav3_2g002870, csav3_3g046470

MapMan bin: Photosynthesis > calvin cycle > ribulose-1,5-bisphosphat carboxylase/oxygenase (RuBisCo) activity > RuBisCo assembly
Identifier: 1.2.1.2
Parent bin: Photosynthesis > calvin cycle > ribulose-1,5-bisphosphat carboxylase/oxygenase (RuBisCo) activity
Child terms with annotated genes: Photosynthesis > calvin cycle > ribulose-1,5-bisphosphat carboxylase/oxygenase (RuBisCo) activity > RuBisCo assembly > CPN60 chaperonin heterodimer (4); Photosynthesis > calvin cycle > ribulose-1,5-bisphosphat carboxylase/oxygenase (RuBisCo) activity > RuBisCo assembly > auxiliary co-chaperone (CPN20) (1); Photosynthesis > calvin cycle > ribulose-1,5-bisphosphat carboxylase/oxygenase (RuBisCo) activity > RuBisCo assembly > auxiliary co-chaperone (CPN10) (2); Photosynthesis > calvin cycle > ribulose-1,5-bisphosphat carboxylase/oxygenase (RuBisCo) activity > RuBisCo assembly > assembly factor (RbcX) (3); Photosynthesis > calvin cycle > ribulose-1,5-bisphosphat carboxylase/oxygenase (RuBisCo) activity > RuBisCo assembly > assembly factor (RAF1) (1); Photosynthesis > calvin cycle > ribulose-1,5-bisphosphat carboxylase/oxygenase (RuBisCo) activity > RuBisCo assembly > assembly factor (RAF2) (1); Photosynthesis > calvin cycle > ribulose-1,5-bisphosphat carboxylase/oxygenase (RuBisCo) activity > RuBisCo assembly > assembly factor (BSD2) (2)
